# Biotin metabolism - Leptotrichia hofstadii
KEGG pathway lhf00780
Organism: Leptotrichia hofstadii (Prokaryotes > Bacteria > Fusobacteriota > Leptotrichia)
Derived from the reference map by orthology, which does not show that the pathway is active here.
Only part of this genome's gene assignments is listed here.
Class: Metabolism > Metabolism of cofactors and vitamins

Biotin (vitamin H or vitamin B7) is the essential cofactor of biotin-dependent carboxylases, such as pyruvate carboxylase and acetyl-CoA carboxylase. Mammals cannot synthesize biotin, while in bacteria, fungi, and plants it is synthesized from pimelate thioester through different pathways. In E. coli and many organisms, pimelate thioester is derived from malonyl-ACP. The pathway starts with the methylation to malonyl-ACP methyl ester, followed by the fatty acid chain elongation cycle to form pimeloyl-ACP methyl ester, which is then demethylated to form pimeloyl-ACP. Pimeloyl-ACP is converted to biotin through the final four steps in the biotin bicyclic ring assembly, which are conserved among biotin-producing organisms. In B. subtilis, biotin is derived from pimeloyl-ACP formed by oxidative cleavage of long-chain acyl-ACPs. Some bacteria synthesize biotin from pimeloyl-CoA derived from pimelate. Biotin is covalently attached to biotin-dependent carboxylase by biotin protein ligase, also known as holocarboxylase synthase in mammals, to form an active holocarboxylase. After degradation of the biotinylated carboxylase into biocytin, it is further degraded by biotinidase to release free biotin, which is recycled in holocarboxylase synthesis. Biotin is catabolized by beta-oxidation of the valeric acid side chain or oxidation of sulfur in the heterocyclic ring.

Pimeloyl-ACP biosynthesis, BioC-BioH pathway, malonyl-ACP => pimeloyl-ACP (module M00572, partly present)
Step 1: Malonyl-[acyl-carrier protein] => Malonyl-[acp] methyl ester. Reaction R09543.
Step 2: Malonyl-[acp] methyl ester => 3-Ketoglutaryl-[acp] methyl ester. Malonyl-[acp] methyl ester + Malonyl-[acyl-carrier protein] <=> 3-Ketoglutaryl-[acp] methyl ester + CO2 + Acyl-carrier protein (R10115, EC 2.3.1.179). Catalysed by 3-oxoacyl-[acyl-carrier-protein] synthase II: JCM16775_0956.
Step 3: 3-Ketoglutaryl-[acp] methyl ester => 3-Hydroxyglutaryl-[acp] methyl ester. 3-Ketoglutaryl-[acp] methyl ester + NADPH + H+ <=> 3-Hydroxyglutaryl-[acp] methyl ester + NADP+ (R10116, EC 1.1.1.100). Catalysed by 3-oxoacyl-[acyl-carrier protein] reductase: JCM16775_0446, JCM16775_0859.
Step 4: 3-Hydroxyglutaryl-[acp] methyl ester => Enoylglutaryl-[acp] methyl ester. 3-Hydroxyglutaryl-[acp] methyl ester <=> Enoylglutaryl-[acp] methyl ester + H2O (R10117, EC 4.2.1.59). Catalysed by 3-hydroxyacyl-[acyl-carrier-protein] dehydratase: JCM16775_1388.
Step 5: Enoylglutaryl-[acp] methyl ester => Glutaryl-[acp] methyl ester. Reaction R10118.
Step 6: Glutaryl-[acp] methyl ester => 3-Ketopimeloyl-[acp] methyl ester. Glutaryl-[acp] methyl ester + Malonyl-[acyl-carrier protein] <=> 3-Ketopimeloyl-[acp] methyl ester + CO2 + Acyl-carrier protein (R10119, EC 2.3.1.179). Catalysed by 3-oxoacyl-[acyl-carrier-protein] synthase II: JCM16775_0956.
Step 7: 3-Ketopimeloyl-[acp] methyl ester => 3-Hydroxypimeloyl-[acp] methyl ester. 3-Ketopimeloyl-[acp] methyl ester + NADPH + H+ <=> 3-Hydroxypimeloyl-[acp] methyl ester + NADP+ (R10120, EC 1.1.1.100). Catalysed by 3-oxoacyl-[acyl-carrier protein] reductase: JCM16775_0446, JCM16775_0859.
Step 8: 3-Hydroxypimeloyl-[acp] methyl ester => Enoylpimeloyl-[acp] methyl ester. 3-Hydroxypimeloyl-[acp] methyl ester <=> Enoylpimeloyl-[acp] methyl ester + H2O (R10121, EC 4.2.1.59). Catalysed by 3-hydroxyacyl-[acyl-carrier-protein] dehydratase: JCM16775_1388.
Step 9: Enoylpimeloyl-[acp] methyl ester => Pimeloyl-[acyl-carrier protein] methyl ester. Reaction R10122.
Step 10: Pimeloyl-[acyl-carrier protein] methyl ester => Pimeloyl-[acyl-carrier protein]. Reaction R09725.

Further reactions
  Biotin => Biotinyl-5'-AMP. ATP + Biotin <=> Diphosphate + Biotinyl-5'-AMP (R01074, EC 6.3.4.15). Catalysed by BirA family transcriptional regulator, biotin operon repressor / biotin---[acetyl-CoA-carboxylase] ligase: JCM16775_0028, JCM16775_0078.
  Biotinyl-5'-AMP => Holo-[carboxylase]. Biotinyl-5'-AMP + Apo-[carboxylase] <=> AMP + Holo-[carboxylase] (R05145, EC 6.3.4.15). Catalysed by BirA family transcriptional regulator, biotin operon repressor / biotin---[acetyl-CoA-carboxylase] ligase: JCM16775_0028, JCM16775_0078.
